# Fatty acid degradation - Anopheles gambiae (malaria mosquito)
KEGG pathway aga00071
Organism: Anopheles gambiae (malaria mosquito) (Eukaryotes > Animals > Insects > Diptera)
Derived from the reference map by orthology, which does not show that the pathway is active here.
Class: Metabolism > Lipid metabolism

[beta-Oxidation (module M00087, complete in this genome)]
Step 1: Palmitoyl-CoA => trans-Hexadec-2-enoyl-CoA. Palmitoyl-CoA + FAD <=> trans-Hexadec-2-enoyl-CoA + FADH2 (R01279, EC 1.3.3.6, 1.3.8.7, 1.3.8.9). Catalysed by acyl-CoA oxidase: 1270711, 1280851, 133393706, Acox3 (1277993), 1277932; acyl-CoA dehydrogenase: Mcad (1276346); very long chain acyl-CoA dehydrogenase: Acadvl (133393306), 133394118, 1275626, 133394119.
Step 2: trans-Hexadec-2-enoyl-CoA <=> (S)-3-Hydroxyhexadecanoyl-CoA. (S)-3-Hydroxyhexadecanoyl-CoA <=> trans-Hexadec-2-enoyl-CoA + H2O (R04738, EC 4.2.1.17). Catalysed by enoyl-CoA hydratase: Echs1 (1280816); enoyl-CoA hydratase / long-chain 3-hydroxyacyl-CoA dehydrogenase: Mtpalpha (1278181).
Step 3: (S)-3-Hydroxyhexadecanoyl-CoA <=> 3-Oxopalmitoyl-CoA. (S)-3-Hydroxyhexadecanoyl-CoA + NAD+ <=> 3-Oxopalmitoyl-CoA + NADH + H+ (R04737, EC 1.1.1.211). Catalysed by enoyl-CoA hydratase / long-chain 3-hydroxyacyl-CoA dehydrogenase: Mtpalpha.
Step 4: 3-Oxopalmitoyl-CoA <=> Tetradecanoyl-CoA + Acetyl-CoA. Tetradecanoyl-CoA + Acetyl-CoA <=> CoA + 3-Oxopalmitoyl-CoA (R03991, EC 2.3.1.16). Catalysed by acetyl-CoA acyltransferase 2: yip2 (1270244); acetyl-CoA acyltransferase: Mtpbeta (1280821).
Step 5: Tetradecanoyl-CoA => trans-Tetradec-2-enoyl-CoA. Tetradecanoyl-CoA + FAD <=> trans-Tetradec-2-enoyl-CoA + FADH2 (R03990, EC 1.3.3.6, 1.3.8.7, 1.3.8.9). Catalysed by acyl-CoA oxidase: 1270711, 1280851, 133393706, Acox3, 1277932; acyl-CoA dehydrogenase: Mcad; very long chain acyl-CoA dehydrogenase: Acadvl, 133394118, 1275626, 133394119.
Step 6: trans-Tetradec-2-enoyl-CoA <=> (S)-3-Hydroxytetradecanoyl-CoA. (S)-3-Hydroxytetradecanoyl-CoA <=> trans-Tetradec-2-enoyl-CoA + H2O (R04740, EC 4.2.1.17). Catalysed by enoyl-CoA hydratase: Echs1; enoyl-CoA hydratase / long-chain 3-hydroxyacyl-CoA dehydrogenase: Mtpalpha.
Step 7: (S)-3-Hydroxytetradecanoyl-CoA <=> 3-Oxotetradecanoyl-CoA. (S)-3-Hydroxytetradecanoyl-CoA + NAD+ <=> 3-Oxotetradecanoyl-CoA + NADH (R04739, EC 1.1.1.211). Catalysed by enoyl-CoA hydratase / long-chain 3-hydroxyacyl-CoA dehydrogenase: Mtpalpha.
Step 8: 3-Oxotetradecanoyl-CoA <=> Lauroyl-CoA + Acetyl-CoA. Lauroyl-CoA + Acetyl-CoA <=> CoA + 3-Oxotetradecanoyl-CoA (R03858, EC 2.3.1.16). Catalysed by acetyl-CoA acyltransferase 2: yip2; acetyl-CoA acyltransferase: Mtpbeta.
Step 9: Lauroyl-CoA => 2-trans-Dodecenoyl-CoA. Lauroyl-CoA + FAD <=> 2-trans-Dodecenoyl-CoA + FADH2 (R03857, EC 1.3.3.6, 1.3.8.7). Catalysed by acyl-CoA oxidase: 1270711, 1280851, 133393706, Acox3, 1277932; acyl-CoA dehydrogenase: Mcad.
Step 10: 2-trans-Dodecenoyl-CoA <=> (S)-3-Hydroxydodecanoyl-CoA. (S)-3-Hydroxydodecanoyl-CoA <=> 2-trans-Dodecenoyl-CoA + H2O (R04170, EC 4.2.1.17). Catalysed by enoyl-CoA hydratase: Echs1; enoyl-CoA hydratase / long-chain 3-hydroxyacyl-CoA dehydrogenase: Mtpalpha.
Step 11: (S)-3-Hydroxydodecanoyl-CoA <=> 3-Oxododecanoyl-CoA. (S)-3-Hydroxydodecanoyl-CoA + NAD+ <=> 3-Oxododecanoyl-CoA + NADH + H+ (R04741, EC 1.1.1.211). Catalysed by enoyl-CoA hydratase / long-chain 3-hydroxyacyl-CoA dehydrogenase: Mtpalpha.
Step 12: 3-Oxododecanoyl-CoA <=> Decanoyl-CoA + Acetyl-CoA. Decanoyl-CoA + Acetyl-CoA <=> CoA + 3-Oxododecanoyl-CoA (R04742, EC 2.3.1.16). Catalysed by acetyl-CoA acyltransferase 2: yip2; acetyl-CoA acyltransferase: Mtpbeta.
Step 13: Decanoyl-CoA => trans-Dec-2-enoyl-CoA. Decanoyl-CoA + FAD <=> trans-Dec-2-enoyl-CoA + FADH2 (R04754, EC 1.3.3.6, 1.3.8.7). Catalysed by acyl-CoA oxidase: 1270711, 1280851, 133393706, Acox3, 1277932; acyl-CoA dehydrogenase: Mcad.
Step 14: trans-Dec-2-enoyl-CoA <=> (S)-Hydroxydecanoyl-CoA. (S)-Hydroxydecanoyl-CoA <=> trans-Dec-2-enoyl-CoA + H2O (R04744, EC 4.2.1.17). Catalysed by enoyl-CoA hydratase: Echs1; enoyl-CoA hydratase / long-chain 3-hydroxyacyl-CoA dehydrogenase: Mtpalpha.
Step 15: (S)-Hydroxydecanoyl-CoA <=> 3-Oxodecanoyl-CoA. (S)-Hydroxydecanoyl-CoA + NAD+ <=> 3-Oxodecanoyl-CoA + NADH + H+ (R04743, EC 1.1.1.211). Catalysed by enoyl-CoA hydratase / long-chain 3-hydroxyacyl-CoA dehydrogenase: Mtpalpha.
Step 16: 3-Oxodecanoyl-CoA <=> Octanoyl-CoA + Acetyl-CoA. Octanoyl-CoA + Acetyl-CoA <=> CoA + 3-Oxodecanoyl-CoA (R03778, EC 2.3.1.16). Catalysed by acetyl-CoA acyltransferase 2: yip2; acetyl-CoA acyltransferase: Mtpbeta.
Step 17: Octanoyl-CoA => trans-Oct-2-enoyl-CoA. Octanoyl-CoA + FAD <=> trans-Oct-2-enoyl-CoA + FADH2 (R03777, EC 1.3.3.6, 1.3.8.7). Catalysed by acyl-CoA oxidase: 1270711, 1280851, 133393706, Acox3, 1277932; acyl-CoA dehydrogenase: Mcad.
Step 18: trans-Oct-2-enoyl-CoA <=> (S)-3-Hydroxyoctanoyl-CoA. (S)-3-Hydroxyoctanoyl-CoA <=> trans-Oct-2-enoyl-CoA + H2O (R04746, EC 4.2.1.17). Catalysed by enoyl-CoA hydratase: Echs1; enoyl-CoA hydratase / long-chain 3-hydroxyacyl-CoA dehydrogenase: Mtpalpha.
Step 19: (S)-3-Hydroxyoctanoyl-CoA <=> 3-Oxooctanoyl-CoA. (S)-3-Hydroxyoctanoyl-CoA + NAD+ <=> 3-Oxooctanoyl-CoA + NADH + H+ (R04745, EC 1.1.1.211). Catalysed by enoyl-CoA hydratase / long-chain 3-hydroxyacyl-CoA dehydrogenase: Mtpalpha.
Step 20: 3-Oxooctanoyl-CoA <=> Hexanoyl-CoA + Acetyl-CoA. Hexanoyl-CoA + Acetyl-CoA <=> CoA + 3-Oxooctanoyl-CoA (R04747, EC 2.3.1.16). Catalysed by acetyl-CoA acyltransferase 2: yip2; acetyl-CoA acyltransferase: Mtpbeta.
Step 21: Hexanoyl-CoA => trans-Hex-2-enoyl-CoA. Hexanoyl-CoA + FAD <=> trans-Hex-2-enoyl-CoA + FADH2 (R04751, EC 1.3.3.6, 1.3.8.1, 1.3.8.5, 1.3.8.7). Catalysed by acyl-CoA oxidase: 1270711, 1280851, 133393706, Acox3, 1277932; butyryl-CoA dehydrogenase: Arc42 (1281174), 1275454; acyl-CoA dehydrogenase: Mcad; short-chain 2-methylacyl-CoA dehydrogenase: 1279196.
Step 22: trans-Hex-2-enoyl-CoA <=> (S)-Hydroxyhexanoyl-CoA. (S)-Hydroxyhexanoyl-CoA <=> trans-Hex-2-enoyl-CoA + H2O (R04749, EC 4.2.1.17). Catalysed by enoyl-CoA hydratase: Echs1; enoyl-CoA hydratase / long-chain 3-hydroxyacyl-CoA dehydrogenase: Mtpalpha.
Step 23: (S)-Hydroxyhexanoyl-CoA <=> 3-Oxohexanoyl-CoA. (S)-Hydroxyhexanoyl-CoA + NAD+ <=> 3-Oxohexanoyl-CoA + NADH + H+ (R04748, EC 1.1.1.211). Catalysed by enoyl-CoA hydratase / long-chain 3-hydroxyacyl-CoA dehydrogenase: Mtpalpha.
Step 24: 3-Oxohexanoyl-CoA <=> Butanoyl-CoA + Acetyl-CoA. Acetyl-CoA + Butanoyl-CoA <=> CoA + 3-Oxohexanoyl-CoA (R01177, EC 2.3.1.16, 2.3.1.9). Catalysed by acetyl-CoA C-acetyltransferase: Acat2 (1281861), Acat1 (1270608); acetyl-CoA acyltransferase 2: yip2; acetyl-CoA acyltransferase: Mtpbeta.
Step 25: Butanoyl-CoA => Crotonoyl-CoA. Butanoyl-CoA + FAD <=> FADH2 + Crotonoyl-CoA (R01175, EC 1.3.3.6, 1.3.8.1, 1.3.8.7). Catalysed by acyl-CoA oxidase: 1270711, 1280851, 133393706, Acox3, 1277932; butyryl-CoA dehydrogenase: Arc42, 1275454; acyl-CoA dehydrogenase: Mcad; short-chain 2-methylacyl-CoA dehydrogenase: 1279196.
Step 26: Crotonoyl-CoA <=> (S)-3-Hydroxybutanoyl-CoA. (S)-3-Hydroxybutanoyl-CoA <=> Crotonoyl-CoA + H2O (R03026, EC 4.2.1.17). Catalysed by enoyl-CoA hydratase: Echs1; enoyl-CoA hydratase / long-chain 3-hydroxyacyl-CoA dehydrogenase: Mtpalpha.
Step 27: (S)-3-Hydroxybutanoyl-CoA <=> Acetoacetyl-CoA. Reaction R01975. No gene is listed for this step.
Step 28: Acetoacetyl-CoA <=> Acetyl-CoA. 2 Acetyl-CoA <=> CoA + Acetoacetyl-CoA (R00238, EC 2.3.1.16, 2.3.1.9). Catalysed by acetyl-CoA C-acetyltransferase: Acat2, Acat1; acetyl-CoA acyltransferase 2: yip2; acetyl-CoA acyltransferase: Mtpbeta.

[Further reactions]
* Hexadecanoic acid <=> Palmitoyl-CoA. ATP + Hexadecanoic acid + CoA <=> AMP + Palmitoyl-CoA + Diphosphate (R01280, EC 6.2.1.3). Catalysed by long-chain-fatty-acid---CoA ligase: Acsl (1274286), 1281025; long-chain-fatty-acid---CoA ligase: bgm (1275450).
* L-Palmitoylcarnitine => Palmitoyl-CoA. Palmitoyl-CoA + L-Carnitine <=> CoA + L-Palmitoylcarnitine (R01923, EC 2.3.1.21). Catalysed by carnitine O-palmitoyltransferase 1, liver isoform: whd (1279583); carnitine O-palmitoyltransferase 2: CPT2 (1279874).
* Glutaryl-CoA => Crotonoyl-CoA. Glutaryl-CoA + FAD <=> FADH2 + Crotonoyl-CoA + CO2 (R02487, EC 1.3.8.6). Catalysed by glutaryl-CoA dehydrogenase: 1277470.
* cis,cis-3,6-Dodecadienoyl-CoA <=> trans,cis-Lauro-2,6-dienoyl-CoA (R04756, EC 5.3.3.8). Catalysed by Delta3-Delta2-enoyl-CoA isomerase: 3292126; Delta3-Delta2-enoyl-CoA isomerase: Dci (1277235).
* Primary alcohol <=> Aldehyde. Primary alcohol + NAD+ <=> Aldehyde + NADH + H+ (R00623, EC 1.1.1.1). Catalysed by S-(hydroxymethyl)glutathione dehydrogenase / alcohol dehydrogenase: Fdh (1275240).
* Aldehyde <=> Fatty acid. Aldehyde + NAD+ + H2O <=> Fatty acid + NADH + H+ (R00631, EC 1.2.1.3). Catalysed by aldehyde dehydrogenase (NAD+): 1274242, Aldh (1274323), 1279360; aldehyde dehydrogenase family 7 member A1: Aldh7A1 (1277397).

[Compounds on the reference map, across all species]
CoA; Acetyl-CoA; Aldehyde; Butanoyl-CoA; Palmitoyl-CoA; Fatty acid; Primary alcohol; Acyl-carrier protein; Hexadecanoic acid; Acetoacetyl-CoA; Reduced rubredoxin; Oxidized rubredoxin; Glutarate; Hexadecanal; Glutaryl-CoA; Long-chain fatty acid; 1-Hexadecanol; Crotonoyl-CoA; (S)-3-Hydroxybutanoyl-CoA; Alkane; Lauroyl-CoA; Octanoyl-CoA; Tetradecanoyl-CoA; L-Palmitoylcarnitine; 2-trans-Dodecenoyl-CoA; omega-Hydroxy fatty acid; (R)-3-Hydroxybutanoyl-CoA; alpha-Hydroxy fatty acid; (S)-3-Hydroxyhexadecanoyl-CoA; 3-Oxopalmitoyl-CoA; (S)-3-Hydroxytetradecanoyl-CoA; 3-Oxotetradecanoyl-CoA; (S)-3-Hydroxydodecanoyl-CoA; 3-Oxododecanoyl-CoA; (S)-Hydroxydecanoyl-CoA; 3-Oxodecanoyl-CoA; (S)-3-Hydroxyoctanoyl-CoA; 3-Oxooctanoyl-CoA; (S)-Hydroxyhexanoyl-CoA; 3-Oxohexanoyl-CoA; Hexanoyl-CoA; trans-Hex-2-enoyl-CoA; trans-Hexadec-2-enoyl-CoA; trans-Tetradec-2-enoyl-CoA; Decanoyl-CoA; trans-Dec-2-enoyl-CoA; trans-Oct-2-enoyl-CoA; trans,cis-Lauro-2,6-dienoyl-CoA; cis,cis-3,6-Dodecadienoyl-CoA; Long-chain acyl-[acyl-carrier protein]

[Modules complete in this genome]
* beta-Oxidation, acyl-CoA synthesis (M00086)
* beta-Oxidation (M00087)

[Related pathways]
* Citrate cycle (TCA cycle); Fatty acid biosynthesis; Fatty acid elongation; Glycerolipid metabolism; Glyoxylate and dicarboxylate metabolism; Butanoate metabolism
